One subsystem of 1853130.6 (emmamglass/ProbioticsAndWomensHealth), a genome-scale metabolic model of Pseudomonas silesiensis: 4 reactions and 1 gene.
The model file names no subsystems; reactions are grouped by the subsystem or pathway that their identifiers have in BiGG, VMH, KEGG or MetaCyc, so a group may be only a fragment of its pathway.

- NADPH + O2 + H+ + Limonene => (-)-trans-Carveol + H2O + NADP in the cytosol. (-)-Limonene,NADPH:oxygen oxidoreductase (6-hydroxylating) (EC 1.14.13.48), encoded by ag:AAC25032.
- NADP + (-)-trans-Carveol <=> Carvol + NADPH + H+ in the cytosol. Carveol Dehydrogenase (EC 1.1.1.243), encoded by ag:AAC25032.
- NADPH + O2 + H+ + Limonene => Perillyl alcohol + H2O + NADP in the cytosol. (-)-Limonene,NADPH:oxygen oxidoreductase (7-hydroxylating) (EC 1.14.13.49), encoded by ag:AAC25032.
- H2O + Geranyldiphosphate <=> Fenchyl alcohol + PPi + H+ in the cytosol. Geranyl-Diphosphate Diphosphate-Lyase [Cyclizing, (-)-Endo-Fenchol-Forming] (EC 4.2.3.10), no gene assigned.

Subsystem: Monoterpenoid biosynthesis